Organism: Varunaivibrio sulfuroxidans TC8, genome GCF_029318635.1 (Alphaproteobacteria); 14 of 15 orthologous groups of one pathway present.

- AccA, Acetyl-CoA carboxylase alpha subunit (COG0825; EC 6.4.1.2): P3M64_RS12030 (WP_132938477.1, 319 aa)
- AccB, Biotin carboxyl carrier protein (COG0511): P3M64_RS01785 (WP_132939550.1, 154 aa)
- AccD, Acetyl-CoA carboxylase beta subunit (COG0777; EC 6.4.1.2): P3M64_RS07400 (WP_132939353.1, 297 aa)
- FabD, Malonyl CoA-acyl carrier protein transacylase (COG0331; EC 2.3.1.39): P3M64_RS00555 (WP_132940109.1, 312 aa)
- FabH, 3-oxoacyl-[acyl-carrier-protein] synthase III (COG0332; EC 2.3.1.41;EC 2.3.1.180): P3M64_RS01830 (WP_132939542.1, 325 aa)
- FabG, 3-oxoacyl-[acyl-carrier-protein] reductase (COG1028; EC 1.1.1.100): P3M64_RS00490 (WP_132940120.1, 237 aa), P3M64_RS00560 (WP_132940108.1, 245 aa), P3M64_RS00775 (WP_132940067.1, 259 aa), P3M64_RS00970 (WP_132940035.1, 246 aa), P3M64_RS02215 (WP_132938295.1, 260 aa), P3M64_RS04555 (WP_207893198.1, 266 aa), P3M64_RS04890 (WP_132939708.1, 257 aa), P3M64_RS05510 (WP_132938840.1, 258 aa), P3M64_RS07025 (WP_132939421.1, 241 aa), P3M64_RS08945 (WP_132937667.1, 235 aa)
- FabA, 3-hydroxymyristoyl/3-hydroxydecanoyl-[acyl carrier protein] dehydratase (COG0764; EC 4.2.1.59): P3M64_RS03180 (WP_132938123.1, 154 aa)
- FabI, Enoyl-[acyl-carrier-protein] reductase (COG0623; EC 1.3.1.9): P3M64_RS00915 (WP_132940043.1, 270 aa)
- FabB, 3-oxoacyl-[acyl-carrier-protein] synthase (COG0304; EC 2.3.1.41): P3M64_RS00570 (WP_132940106.1, 421 aa)
- PaaJ, Acetyl-CoA acetyltransferase (COG0183; EC 2.3.1.9): P3M64_RS04305 (WP_132939807.1, 379 aa), P3M64_RS07020 (WP_132939422.1, 391 aa)
- FadB, 3-hydroxyacyl-CoA dehydrogenase (COG1250; EC 1.1.1.35): P3M64_RS04300 (WP_132939808.1, 761 aa), P3M64_RS11825 (WP_132938516.1, 294 aa)
- CaiD, Enoyl-CoA hydratase/carnithine racemase (COG1024; EC 4.2.1.17;EC 4.2.1.149): P3M64_RS02020 (WP_132938328.1, 301 aa), P3M64_RS04300 (WP_132939808.1, 761 aa), P3M64_RS07985 (WP_132937832.1, 258 aa)
- CaiA, Acyl-CoA dehydrogenase (COG1960; EC 1.3.99.-): P3M64_RS03805 (WP_132938018.1, 394 aa), P3M64_RS04295 (WP_132939809.1, 760 aa), P3M64_RS11855 (WP_132938510.1, 564 aa), P3M64_RS13870 (WP_132939076.1, 398 aa)
- AcpP, Acyl carrier protein (COG0236): P3M64_RS00565 (WP_132940107.1, 77 aa)
Not found in this genome: AccC (COG0439)

Pathway or system: Fatty acids biosynthesis.
